MapMan bin: Cell wall organisation > cellulose > cellulose-hemicellulose network assembly > regulatory protein (CTL)
Species: Setaria viridis
Database: MapMan bin assignment (PLAZA 5.0)
Identifier: 21.1.2.1
Parent bin: Cell wall organisation > cellulose > cellulose-hemicellulose network assembly

Genes assigned to this bin (2):
- LOC117843843 (chitinase-like protein 1)
- LOC117861934 (putative L-ascorbate peroxidase 6)
